Glycine biosynthesis in Conexibacter arvalis

Class: Amino-acid biosynthesis. Proteins placed by automatic annotation (unreviewed entries).

Sub-pathway: glycine from L-serine
Step 1 of 1: glycine hydroxymethyltransferase (EC 2.1.2.1). Genes: glyA (BDZ31_000112, A0A840I6L7), glyA (BDZ31_004012, A0A840IJI7)
  (6R)-5,10-methylene-5,6,7,8-tetrahydrofolate + glycine + H2O = (6S)-5,6,7,8-tetrahydrofolate + L-serine [RHEA:15481]
